Lanosterol biosynthesis in Crotophaga sulcirostris

Class: Terpene metabolism. Proteins placed by automatic annotation (unreviewed entries).

Sub-pathway: lanosterol from farnesyl diphosphate
Step 1 of 3: squalene synthase (EC 2.5.1.21). Genes: Fdft1 (CROSUL_R08792, A0A7K5I8I9)
  2 (2E,6E)-farnesyl diphosphate + NADH + H(+) = squalene + 2 diphosphate + NAD(+) [RHEA:32299]
  2 (2E,6E)-farnesyl diphosphate + NADPH + H(+) = squalene + 2 diphosphate + NADP(+) [RHEA:32295]
  presqualene diphosphate + NADPH + H(+) = squalene + diphosphate + NADP(+) [RHEA:22232]
  2 (2E,6E)-farnesyl diphosphate = presqualene diphosphate + diphosphate [RHEA:22672]
  presqualene diphosphate + NADH + H(+) = squalene + diphosphate + NAD(+) [RHEA:22228]
Step 2 of 3: squalene monooxygenase (EC 1.14.14.17). Genes: Sqle (CROSUL_R10750, A0A7K5HBH8)
  squalene + reduced [NADPH--hemoprotein reductase] + O2 = (S)-2,3-epoxysqualene + oxidized [NADPH--hemoprotein reductase] + H2O + H(+) [RHEA:25282]
